AGORA2 Butyricimonas synergistica DSM 23225: Lipopolysaccharide biosynthesis
Organism: Butyricimonas synergistica DSM 23225
30 reactions and 15 genes.

reaction | equation | compartment | EC | gene rule | PMID
3-deoxy-D-manno-octulosonic-acid 8-phosphate synthease, reversible | D-Arabinose 5-phosphate + Water + Phosphoenolpyruvate ⇌ 3-Deoxy-D-manno-octulosonate 8-phosphate + hydrogenphosphate | cytosol | 2.5.1.55 | g.29568.CDS.2702 | -
3-deoxy-manno-octulosonate-8-phosphatase | Water + 3-Deoxy-D-manno-octulosonate 8-phosphate → 3-Deoxy-D-manno-2-octulosonate + hydrogenphosphate | cytosol | 3.1.3.45 | g.29568.CDS.126 | -
3-deoxy-manno-octulosonate cytidylyltransferase | CTP + 3-Deoxy-D-manno-2-octulosonate → CMP-3-deoxy-D-manno-octulosonate + Diphosphate | cytosol | 2.7.7.38 | g.29568.CDS.2864 or g.29568.CDS.1489 | -
3-deoxy-D-manno-octulosonic acid transferase | CMP-3-deoxy-D-manno-octulosonate + KDO-lipid IV(A) ⇌ CMP + proton + KDO(2)-lipid IV(A) | cytosol | 2.4.99.13 | g.29568.CDS.1594 | -
Endotoxin Synthesis (lauroyl transferase) | Dodecanoyl-ACP (n-C12:0ACP) + KDO(2)-lipid IV(A) → acyl carrier protein + KDO(2)-lipid IV(A) with laurate | cytosol | 2.3.1.- | g.29568.CDS.3378 or g.29568.CDS.1242 | -
Endotoxin Synthesis (myristoyl transferase) | KDO(2)-lipid IV(A) with laurate + Myristoyl-ACP (n-C14:0ACP) → acyl carrier protein + KDO(2)-lipid (A) | cytosol | 2.3.1.- | - | -
heptosyltransferase I (LPS core synthesis) | ADP-L-glycero-D-manno-heptose + KDO(2)-lipid (A) → ADP + proton + heptosyl-kdo2-lipidA | cytosol | 2.4.1.- | - | -
heptosyltransferase II (LPS core synthesis) | ADP-L-glycero-D-manno-heptose + heptosyl-kdo2-lipidA → ADP + proton + heptosyl-heptosyl-kdo2-lipidA | cytosol | 2.4.1.- | g.29568.CDS.1464 | -
LPS heptose kinase I (LPS core synthesis) | ATP + heptosyl-heptosyl-kdo2-lipidA → ADP + proton + phospho-heptosyl-heptosyl-kdo2-lipidA | cytosol | 2.7.1.166 | - | -
heptosyltransferase III (LPS core synthesis) | ADP-L-glycero-D-manno-heptose + phospho-heptosyl-heptosyl-kdo2-lipidA → ADP + proton + heptosyl-phospho-heptosyl-heptosyl-kdo2-lipidA | cytosol | 2.4.1.- | - | -
LPS heptose kinase II (LPS core synthesis) | ATP + heptosyl-phospho-heptosyl-heptosyl-kdo2-lipidA → ADP + proton + phospho-heptosyl-phospho-heptosyl-heptosyl-kdo2-lipidA | cytosol | 2.7.1.167 | - | -
3-deoxy-D-manno-octulosonic acid transferase III (LPS core biosynthesis) | CMP-3-deoxy-D-manno-octulosonate + phospho-heptosyl-phospho-heptosyl-heptosyl-kdo2-lipidA → CMP + proton + kdo-phospho-heptosyl-phospho-heptosyl-heptosyl-kdo2-lipidA | cytosol | 2.4.99.12 | - | -
rhamnosyltransferase I (LPS core biosynthesis) | dTDP-L-rhamnose + kdo-phospho-heptosyl-phospho-heptosyl-heptosyl-kdo2-lipidA → dTDP + proton + inner core oligosaccharide lipid A (E coli) | cytosol | 2.4.1.- | - | -
glucosyltransferase I (LPS core synthesis) | inner core oligosaccharide lipid A (E coli) + UDPglucose → glucosyl-inner core oligosaccharide lipid A + proton + UDP | cytosol | 2.4.1.- | - | -
galactosyltransferase I (LPS core synthesis) | glucosyl-inner core oligosaccharide lipid A + UDPglucose → galactosyl-glucosyl-inner core oligosaccharide lipid A + proton + UDP | cytosol | 2.4.1.- | - | -
glucosyltransferase II (LPS core synthesis) | galactosyl-glucosyl-inner core oligosaccharide lipid A + UDPglucose → glucosyl-galactosyl-glucosyl-inner core oligosaccharide lipid A + proton + UDP | cytosol | 2.4.1.- | - | -
glucosyltransferase III (LPS core synthesis) | glucosyl-galactosyl-glucosyl-inner core oligosaccharide lipid A + UDPglucose → glucosyl-glucosyl-galactosyl-glucosyl-inner core oligosaccharide lipid A + proton + UDP | cytosol | 2.4.1.- | - | -
heptosyltransferase IV (LPS core synthesis) | ADP-L-glycero-D-manno-heptose + glucosyl-glucosyl-galactosyl-glucosyl-inner core oligosaccharide lipid A → ADP + core oligosaccharide lipid A + proton | cytosol | 2.4.1.56 | - | -
3-deoxy-D-manno-octulosonic acid transferase | CMP-3-deoxy-D-manno-octulosonate + 2,3,23-Tetrakis(beta-hydroxymyristoyl)-D-glucosaminyl-1,6-beta-D-glucosamine 1,4-bisphosphate → CMP + proton + KDO-lipid IV(A) | cytosol | 2.4.99.12 | g.29568.CDS.1594 | -
sedoheptulose 7-phosphate isomerase (reversible) | Sedoheptulose 7-phosphate ⇌ D-Glycero-D-manno-heptose 7-phosphate | cytosol | 5.3.1.- | - | -
D-glycero-D-manno-heptose 7-phosphate kinase | ATP + D-Glycero-D-manno-heptose 7-phosphate → ADP + D-Glycero-D-manno-heptose 1,7-bisphosphate + proton | cytosol | 2.7.1.167, 2.7.7.70 | - | -
D-glycero-D-manno-heptose 1,7-bisphosphate phosphatase | D-Glycero-D-manno-heptose 1,7-bisphosphate + Water → D-Glycero-D-manno-heptose 1-phosphate + hydrogenphosphate | cytosol | 3.1.3.82, 3.1.3.83 | g.29568.CDS.109 | -
D-glycero-D-manno-hepose 1-phosphate adenyltransferase | ATP + D-Glycero-D-manno-heptose 1-phosphate + proton → ADP-D-glycero-D-manno-heptose + Diphosphate | cytosol | 2.7.1.167, 2.7.7.70 | - | -
ADP-D-glycero-D-manno-heptose epimerase | ADP-D-glycero-D-manno-heptose → ADP-L-glycero-D-manno-heptose | cytosol | 5.1.3.20 | - | -
dTDP-4-dehydrorhamnose reductase, reversible | dTDP-4-dehydro-6-deoxy-L-mannose(2-) + proton + Nicotinamide adenine dinucleotide phosphate - reduced ⇌ dTDP-L-rhamnose + Nicotinamide adenine dinucleotide phosphate | cytosol | 1.1.1.133 | g.29568.CDS.1072 or g.29568.CDS.1072 | -
UDP-3-O-acetylglucosamine deacetylase | Water + UDP-3-O-(3-hydroxytetradecanoyl)-N-acetylglucosamine → Acetate + UDP-3-O-(3-hydroxytetradecanoyl)-D-glucosamine | cytosol | 3.5.1.108 | - | -
UDP-3-O-(3-hydroxymyristoyl)glucosamine acyltransferase | (R)-3-Hydroxytetradecanoyl-[acyl-carrier protein] + UDP-3-O-(3-hydroxytetradecanoyl)-D-glucosamine → acyl carrier protein + proton + UDP-2,3-bis(3-hydroxytetradecanoyl)glucosamine | cytosol | 2.3.1.191 | g.29568.CDS.1065 or g.29568.CDS.1487 | -
Lipid A disaccaride synthase | 2,3-Bis(3-hydroxytetradecanoyl)-beta-D-glucosaminyl 1-phosphate + UDP-2,3-bis(3-hydroxytetradecanoyl)glucosamine → proton + Lipid A Disaccharide + UDP | cytosol | 2.4.1.182 | g.29568.CDS.367 | -
Tetraacyldisaccharide 4kinase | ATP + Lipid A Disaccharide → ADP + proton + 2,3,23-Tetrakis(beta-hydroxymyristoyl)-D-glucosaminyl-1,6-beta-D-glucosamine 1,4-bisphosphate | cytosol | 2.7.1.130 | g.29568.CDS.3558 | -
UDP-sugar hydrolase | Water + UDP-2,3-bis(3-hydroxytetradecanoyl)glucosamine → 2 proton + 2,3-Bis(3-hydroxytetradecanoyl)-beta-D-glucosaminyl 1-phosphate + UMP | cytosol | 3.6.1.45 | g.29568.CDS.1586 | -

Genes: g.29568.CDS.1594, g.29568.CDS.3378, g.29568.CDS.1242, g.29568.CDS.109, g.29568.CDS.1464, g.29568.CDS.2864, g.29568.CDS.1489, g.29568.CDS.126, g.29568.CDS.2702, g.29568.CDS.367, g.29568.CDS.1072, g.29568.CDS.3558, g.29568.CDS.1065, g.29568.CDS.1487, g.29568.CDS.1586